A KEGG organism pathway
Organism: Chaetura pelagica (chimney swift) (Eukaryotes > Animals > Birds > other Neoaves)
Derived from the reference map by orthology, which does not show that the pathway is active here.

## Reactions
2-Aminoethylphosphonate => CMP-2-aminoethylphosphonate. CTP + 2-Aminoethylphosphonate <=> Diphosphate + CMP-2-aminoethylphosphonate (R04247, EC 2.7.7.14). Catalysed by ethanolamine-phosphate cytidylyltransferase: PCYT2 (104398518).
CMP-2-aminoethylphosphonate => Diacylglyceryl-2-aminoethylphosphonate. CMP-2-aminoethylphosphonate + 1,2-Diacyl-sn-glycerol <=> CMP + Diacylglyceryl-2-aminoethylphosphonate (R04920, EC 2.7.8.1). Catalysed by ethanolaminephosphotransferase: SELENOI (104392739), 104396912; choline/ethanolamine phosphotransferase: CEPT1 (104385628).
N-Trimethyl-2-aminoethylphosphonate => CMP-N-trimethyl-2-aminoethylphosphonate. CTP + N-Trimethyl-2-aminoethylphosphonate <=> Diphosphate + CMP-N-trimethyl-2-aminoethylphosphonate (R02590, EC 2.7.7.15). Catalysed by choline-phosphate cytidylyltransferase: PCYT1B (104389492), PCYT1A (104390627).
CMP-N-trimethyl-2-aminoethylphosphonate => Diacylglyceryl-N-trimethyl-2-aminoethylphosphonate. CMP-N-trimethyl-2-aminoethylphosphonate + 1,2-Diacyl-sn-glycerol <=> CMP + Diacylglyceryl-N-trimethyl-2-aminoethylphosphonate (R04922, EC 2.7.8.2). Catalysed by diacylglycerol cholinephosphotransferase: CHPT1 (104396086); choline/ethanolamine phosphotransferase: CEPT1.

## Compounds on the reference map, across all species
Pyruvate; Acetate; Glycine; Formate; Phosphoenolpyruvate; Acetaldehyde; D-Ribose 5-phosphate; D-Ribose 1,5-bisphosphate; Methane; 3-Phosphonopyruvate; Phosphonoacetaldehyde; 2-Aminoethylphosphonate; L-Phosphinothricin; 2-Amino-3-phosphonopropanoate; CMP-2-aminoethylphosphonate; CMP-N-trimethyl-2-aminoethylphosphonate; Diacylglyceryl-2-aminoethylphosphonate; Diacylglyceryl-N-trimethyl-2-aminoethylphosphonate; Lipophosphonoglycan; (2-Amino-1-hydroxyethyl)phosphonate; N-Monomethyl-2-aminoethylphosphonate; N-Dimethyl-2-aminoethylphosphonate; Ceramide 2-aminoethylphosphonate; Phosphonoacetate; Ciliatocholate; 1-Carboxyvinyl carboxyphosphonate; 3-(Hydrohydroxyphosphoryl)pyruvate; 2-Hydroxyethylphosphonate; Hydroxymethylphosphonate; Phosphonoformate; Bialaphos; N-Trimethyl-2-aminoethylphosphonate; Rhizocticin B; 2-Oxo-4-phosphonobutanoate; FR 900098; Formylphosphonate; Rhizocticin A; Phosphonoformyl-CMP; 2-Phosphinomethylmalate; Deamino-alpha-keto-demethylphosphinothricin; N-Acetyldemethylphosphinothricin; N-Acetyldemethylphosphinothricin tripeptide; N-Acetylbialaphos; N-Acetylphosphinothricin; Rhizocticin C; Rhizocticin D; Demethylphosphinothricin; Methylphosphonate; alpha-D-Ribose 1-methylphosphonate 5-triphosphate; alpha-D-Ribose 1-methylphosphonate 5-phosphate; alpha-D-Ribose 1,2-cyclic phosphate 5-phosphate; D-Ribose 2,5-bisphosphate; 3-Phosphinomethylmalate; 2-Acetamidoethylphosphonate; N-Ethylacetamide; (R)-2-(Phosphonomethyl)malate; (1R)-(2-Amino-1-hydroxyethyl)phosphonate

The pathway described above: Phosphonate and phosphinate metabolism - Chaetura pelagica (chimney swift)
KEGG pathway cpea00440
Class: Metabolism > Metabolism of other amino acids

Natural products containing carbon-phosphorous bonds, so-called C-P compounds, are derivatives of phosphonate and phosphinate with substitution of alkyl group for hydrogen of phosphorus-hydrogen bonds. C-P compounds have been found in many organisms, but only protists and bacteria, mostly Actinobacteria, have biosynthetic capacity. A common reaction in the biosynthetic pathway is C-P bond forming reaction from phosphoenolpyruvate (PEP) to phosphonopyruvate (PnPy) catalyzed by PEP phosphomutase. 2-Aminoethylphosphonate (AEP) is the most abundant C-P compound in the natural world. AEP derivatives include phosphonoprotein, phosphonoglycan, and phosphonolipid. Other known C-P compounds are bioactive substances used in medicine (antibiotics) and agriculture (herbicide) such as fosfomycin, FR-33289, rhizocticin, and bialaphos.

## Related pathways
Glycolysis / Gluconeogenesis; Pentose phosphate pathway; Glycine, serine and threonine metabolism
